MapMan bin: Nucleotide metabolism > purines > ribonucleotide (RN) anabolism > glycinamide RN synthetase (GARS)
Species: Cucumis sativus L.
Database: MapMan bin assignment (PLAZA 5.0)
Identifier: 6.1.1.2
Parent bin: Nucleotide metabolism > purines > ribonucleotide (RN) anabolism

Genes assigned to this bin (1):
- CsaV3_3G006560
